16bestgem Desmarestia herbacea MALE: PWY-8142
Organism: Desmarestia herbacea
3 reactions and 8 genes.

- dioxygen + myo-inositol → aldehydo-D-glucuronate + H2O + H+ in the cytosol. myo-Inositol:oxygen oxidoreductase, encoded by D_herbacea_M_contig4_10119_1.
- aldehydo-D-glucuronate + NADPH + H+ → L-gulonate + NADP+ in the cytosol. L-Gulonate:NADP+ 6-oxidoreductase, encoded by D_herbacea_M_contig74_14544_1.
- H2O + L-gulono-1,4-lactone ⇌ H+ + L-gulonate in the cytosol. L-Gulono-1,4-lactone lactonohydrolase, encoded by (D_herbacea_M_contig45_11091_1) or (D_herbacea_M_contig78_14815_1) or (D_herbacea_M_contig96_16034_1) or (D_herbacea_M_contig33_8850_1) or (D_herbacea_M_contig180_4265_1 and D_herbacea_M_contig180_4264_1) or (D_herbacea_M_contig180_4264_1).